Pantothenate biosynthesis I

Organism: Actinidia chinensis
Source: Plant Reactome R-ACH-1119496; GO: pantothenate biosynthetic process (GO:0015940)

Inferred computationally, by protein orthology, from the curated rice pathway; names of forms and residue numbers follow that pathway's proteins.

Parent pathway: Cofactor biosyntheses

Steps (the source gives no order):

Step 1. Branched-chain amino acid aminotransferase
2OG + L-Val → KIV + L-Glu
Compartment: cytosol
Enzyme or catalyst: Homologues of cytokinin-O-glucosyltransferase 2 (LOC_OS04G25800.1), branched-chain-amino-acid:2-oxoglutarate transaminase activity (EC 2.6.1.42)
Where:
  2OG = 2-oxoglutarate(2-)
  L-Val = L-valine zwitterion
  KIV = 3-methyl-2-oxobutanoate
  L-Glu = L-glutamate(1-)
  Homologues of cytokinin-O-glucosyltransferase 2 (LOC_OS04G25800.1) = any of CEY00_Acc05952, CEY00_Acc30930, CEY00_Acc05953
Follows, from another pathway: dihydroxy-acid dehydratase (in Valine biosynthesis)

Step 2. Pantoate--beta-alanine ligase
L-pantoate + b-Ala + ATP → PanK + PPi + AMP
Compartment: cytosol
Enzyme or catalyst: CEY00_Acc29906, pantoate-beta-alanine ligase activity (EC 6.3.2.1)
Where:
  L-pantoate = (R)-pantoate
  b-Ala = beta-alanine zwitterion
  PanK = (R)-pantothenate
Leads on, in another pathway, to: Pantothenate kinase (in Pantothenate and coenzyme A biosynthesis III)

Participating genes (4): CEY00_Acc05952, CEY00_Acc05953, CEY00_Acc29906, CEY00_Acc30930